Organism: Zea mays
Source: PlantRegMap
Method: promoter scan with the factor's binding motif, no further support

Genes with the motif in their promoter (679):
AC177860.4_FG002, AC186619.3_FG001, AC187090.3_FG003, AC188036.3_FG003, AC190496.1_FG002, AC190665.3_FG006, AC191067.3_FG005, AC191401.3_FG013, AC193754.3_FG008, AC195174.2_FG007, AC195240.4_FG002, AC195244.3_FG008, AC196048.2_FG001, AC197146.3_FG001, AC197526.3_FG003, AC197545.3_FG002, AC202172.3_FG004, AC203001.3_FG001, AC208126.3_FG001, AC209976.3_FG001, AC210663.3_FG004, AC210809.4_FG006, AC211328.3_FG003, AC211401.4_FG003, AC211588.3_FG002,
AC211933.4_FG001, AC214648.3_FG003, AC215195.3_FG005, AC217499.3_FG001, AC217978.3_FG001, AC219080.3_FG002, AC225718.2_FG006, AC226225.1_FG004, AC233788.2_FG003, AC233910.1_FG001, AC233910.1_FG003, AF546188.1_FG001, AF546188.1_FG003, AF546188.1_FG005, AF546188.1_FG007, bk4, ct2, GRMZM2G000380, GRMZM2G000660, GRMZM2G002147, GRMZM2G002220, GRMZM2G002440, GRMZM2G003043, GRMZM2G003379, GRMZM2G003662,
GRMZM2G004468, GRMZM2G004784, GRMZM2G004924, GRMZM2G005028, GRMZM2G005205, GRMZM2G005536, GRMZM2G005715, GRMZM2G005869, GRMZM2G006019, GRMZM2G006083, GRMZM2G006119, GRMZM2G006277, GRMZM2G006658, GRMZM2G007097, GRMZM2G007791, GRMZM2G007871, GRMZM2G008356, GRMZM2G008764, GRMZM2G010356, GRMZM2G010823, GRMZM2G011178, GRMZM2G011222, GRMZM2G011518, GRMZM2G012340, GRMZM2G012413,
GRMZM2G013712, GRMZM2G014022, GRMZM2G014069, GRMZM2G014150, GRMZM2G014571, GRMZM2G015190, GRMZM2G016370, GRMZM2G016668, GRMZM2G016741, GRMZM2G017528, GRMZM2G017759, GRMZM2G018046, GRMZM2G018059, GRMZM2G018217, GRMZM2G018771, GRMZM2G018837, GRMZM2G019280, GRMZM2G019621, GRMZM2G019993, GRMZM2G020100, GRMZM2G021225, GRMZM2G021560, GRMZM2G021704, GRMZM2G022054, GRMZM2G022107,
GRMZM2G022213, GRMZM2G022611, GRMZM2G022958, GRMZM2G023071, GRMZM2G023207, GRMZM2G023575, GRMZM2G024192, GRMZM2G024211, GRMZM2G024260, GRMZM2G024484, GRMZM2G024811, GRMZM2G026452, GRMZM2G026892, GRMZM2G027016, GRMZM2G027221, GRMZM2G027867, GRMZM2G028346, GRMZM2G028736, GRMZM2G028980, GRMZM2G029531, GRMZM2G030299, GRMZM2G030945, GRMZM2G031222, GRMZM2G031278, GRMZM2G032376,
GRMZM2G033022, GRMZM2G033612, GRMZM2G034079, GRMZM2G035779, GRMZM2G035899, GRMZM2G035969, GRMZM2G036282, GRMZM2G036996, GRMZM2G037792, GRMZM2G038640, GRMZM2G038882, GRMZM2G039538, GRMZM2G040991, GRMZM2G041258, GRMZM2G042036, GRMZM2G042295, GRMZM2G042552, GRMZM2G043501, GRMZM2G043749, GRMZM2G043813, GRMZM2G044681, GRMZM2G045135, GRMZM2G045268, GRMZM2G045518, GRMZM2G045531,
GRMZM2G045699, GRMZM2G045977, GRMZM2G046111, GRMZM2G046947, GRMZM2G047042, GRMZM2G047404, GRMZM2G048703, GRMZM2G049155, GRMZM2G050126, GRMZM2G051153, GRMZM2G051262, GRMZM2G051458, GRMZM2G051683, GRMZM2G052088, GRMZM2G052206, GRMZM2G052239, GRMZM2G052328, GRMZM2G052434, GRMZM2G053507, GRMZM2G054136, GRMZM2G054193, GRMZM2G055255, GRMZM2G055782, GRMZM2G056388, GRMZM2G056695,
GRMZM2G056884, GRMZM2G058884, GRMZM2G059306, GRMZM2G059620, GRMZM2G060216, GRMZM2G060842, GRMZM2G060991, GRMZM2G061186, GRMZM2G061537, GRMZM2G062421, GRMZM2G062552, GRMZM2G062554, GRMZM2G063679, GRMZM2G064328, GRMZM2G064426, GRMZM2G065088, GRMZM2G065176, GRMZM2G066801, GRMZM2G067036, GRMZM2G067063, GRMZM2G067117, GRMZM2G067176, GRMZM2G067563, GRMZM2G067591, GRMZM2G068277,
GRMZM2G068506, GRMZM2G068566, GRMZM2G068862, GRMZM2G069070, GRMZM2G069162, GRMZM2G069389, GRMZM2G069603, GRMZM2G069772, GRMZM2G069928, GRMZM2G070284, GRMZM2G070343, GRMZM2G070360, GRMZM2G070765, GRMZM2G071113, GRMZM2G071253, GRMZM2G071977, GRMZM2G072146, GRMZM2G072298, GRMZM2G072586, GRMZM2G073929, GRMZM2G074053, GRMZM2G074239, GRMZM2G075140, GRMZM2G076257, GRMZM2G076410,
GRMZM2G076597, GRMZM2G077256, GRMZM2G077632, GRMZM2G078143, GRMZM2G078294, GRMZM2G078424, GRMZM2G079491, GRMZM2G079785, GRMZM2G079889, GRMZM2G080045, GRMZM2G080380, GRMZM2G080603, GRMZM2G081016, GRMZM2G082581, GRMZM2G083016, GRMZM2G083655, GRMZM2G083932, GRMZM2G085939, GRMZM2G087097, GRMZM2G087228, GRMZM2G087364, GRMZM2G087728, GRMZM2G088443, GRMZM2G089092, GRMZM2G089163,
GRMZM2G089238, GRMZM2G089400, GRMZM2G089421, GRMZM2G090156, GRMZM2G090300, GRMZM2G091235, GRMZM2G091756, GRMZM2G091819, GRMZM2G092001, GRMZM2G092131, GRMZM2G092190, GRMZM2G092244, GRMZM2G092468, GRMZM2G092776, GRMZM2G092988, GRMZM2G093119, GRMZM2G093346, GRMZM2G093731, GRMZM2G094497, GRMZM2G095541, GRMZM2G096546, GRMZM2G096877, GRMZM2G097015, GRMZM2G097618, GRMZM2G098058,
GRMZM2G098209, GRMZM2G098577, GRMZM2G098822, GRMZM2G099002, GRMZM2G099577, GRMZM2G100114, GRMZM2G100176, GRMZM2G100391, GRMZM2G100402, GRMZM2G100518, GRMZM2G100858, GRMZM2G102447, GRMZM2G102550, GRMZM2G102616, GRMZM2G102674, GRMZM2G103595, GRMZM2G103764, GRMZM2G103929, GRMZM2G104262, GRMZM2G104375, GRMZM2G104504, GRMZM2G104877, GRMZM2G104938, GRMZM2G105065, GRMZM2G105570,
GRMZM2G105712, GRMZM2G106017, GRMZM2G106026, GRMZM2G106028, GRMZM2G106241, GRMZM2G106276, GRMZM2G106338, GRMZM2G106363, GRMZM2G106513, GRMZM2G106588, GRMZM2G106600, GRMZM2G106903, GRMZM2G106928, GRMZM2G106980, GRMZM2G106985, GRMZM2G107328, GRMZM2G107499, GRMZM2G107565, GRMZM2G107761, GRMZM2G108338, GRMZM2G108777, GRMZM2G109425, GRMZM2G110409, GRMZM2G110731, GRMZM2G111201,
GRMZM2G111309, GRMZM2G111622, GRMZM2G112122, GRMZM2G113039, GRMZM2G113401, GRMZM2G113439, GRMZM2G113633, GRMZM2G114140, GRMZM2G114337, GRMZM2G114706, GRMZM2G115182, GRMZM2G115372, GRMZM2G115637, GRMZM2G115834, GRMZM2G115921, GRMZM2G115957, GRMZM2G117823, GRMZM2G119322, GRMZM2G119583, GRMZM2G119642, GRMZM2G119717, GRMZM2G119749, GRMZM2G120463, GRMZM2G120579, GRMZM2G120674,
GRMZM2G120857, GRMZM2G120975, GRMZM2G121790, GRMZM2G122057, GRMZM2G122261, GRMZM2G122344, GRMZM2G122550, GRMZM2G122734, GRMZM2G122848, GRMZM2G123815, GRMZM2G123966, GRMZM2G124638, GRMZM2G125206, GRMZM2G125850, GRMZM2G127150, GRMZM2G128057, GRMZM2G128131, GRMZM2G129209, GRMZM2G129218, GRMZM2G129357, GRMZM2G129597, GRMZM2G129620, GRMZM2G130119, GRMZM2G130232, GRMZM2G130358,
GRMZM2G130389, GRMZM2G130699, GRMZM2G130749, GRMZM2G132116, GRMZM2G132995, GRMZM2G133566, GRMZM2G133988, GRMZM2G134230, GRMZM2G134625, GRMZM2G134761, GRMZM2G135111, GRMZM2G135244, GRMZM2G136178, GRMZM2G137469, GRMZM2G137569, GRMZM2G137891, GRMZM2G139211, GRMZM2G140070, GRMZM2G140427, GRMZM2G140915, GRMZM2G141219, GRMZM2G141975, GRMZM2G142743, GRMZM2G142984, GRMZM2G143142,
GRMZM2G143258, GRMZM2G143522, GRMZM2G144158, GRMZM2G144480, GRMZM2G144547, GRMZM2G144668, GRMZM2G145258, GRMZM2G145718, GRMZM2G145721, GRMZM2G146761, GRMZM2G147245, GRMZM2G148626, GRMZM2G148726, GRMZM2G150030, GRMZM2G150179, GRMZM2G150260, GRMZM2G150356, GRMZM2G150474, GRMZM2G150674, GRMZM2G151407, GRMZM2G152279, GRMZM2G153178, GRMZM2G153476, GRMZM2G153575, GRMZM2G153815,
GRMZM2G154496, GRMZM2G154725, GRMZM2G155073, GRMZM2G155281, GRMZM2G155285, GRMZM2G155329, GRMZM2G155387, GRMZM2G156517, GRMZM2G157329, GRMZM2G158261, GRMZM2G159119, GRMZM2G159134, GRMZM2G159724, GRMZM2G159756, GRMZM2G160517, GRMZM2G160925, GRMZM2G161658, GRMZM2G161664, GRMZM2G162184, GRMZM2G162672, GRMZM2G163189, GRMZM2G163641, GRMZM2G163925, GRMZM2G164249, GRMZM2G164821,
GRMZM2G164835, GRMZM2G165270, GRMZM2G165694, GRMZM2G165917, GRMZM2G166665, GRMZM2G166684, GRMZM2G166804, GRMZM2G167247, GRMZM2G167563, GRMZM2G168519, GRMZM2G168629, GRMZM2G168898, GRMZM2G169363, GRMZM2G169671, GRMZM2G169871, GRMZM2G170128, GRMZM2G171139, GRMZM2G171484, GRMZM2G172011, GRMZM2G172386, GRMZM2G174236, GRMZM2G174479, GRMZM2G174558, GRMZM2G174671, GRMZM2G175812,
GRMZM2G176820, GRMZM2G176977, GRMZM2G177019, GRMZM2G177198, GRMZM2G177636, GRMZM2G177947, GRMZM2G178120, GRMZM2G178571, GRMZM2G178803, GRMZM2G178807, GRMZM2G178919, GRMZM2G179106, GRMZM2G179121, GRMZM2G179170, GRMZM2G181390, GRMZM2G300944, GRMZM2G301485, GRMZM2G301738, GRMZM2G302002, GRMZM2G302160, GRMZM2G302279, GRMZM2G304235, GRMZM2G305280, GRMZM2G305582, GRMZM2G306079,
GRMZM2G312501, GRMZM2G313162, GRMZM2G318794, GRMZM2G319786, GRMZM2G319955, GRMZM2G320708, GRMZM2G321940, GRMZM2G322001, GRMZM2G322634, GRMZM2G324390, GRMZM2G324544, GRMZM2G325001, GRMZM2G325332, GRMZM2G328060, GRMZM2G329040, GRMZM2G331250, GRMZM2G331964, GRMZM2G332697, GRMZM2G336875, GRMZM2G337068, GRMZM2G337534, GRMZM2G343058, GRMZM2G344187, GRMZM2G344895, GRMZM2G345725,
GRMZM2G345983, GRMZM2G347978, GRMZM2G348509, GRMZM2G357972, GRMZM2G358381, GRMZM2G364145, GRMZM2G364643, GRMZM2G364901, GRMZM2G365185, GRMZM2G367638, GRMZM2G368410, GRMZM2G370850, GRMZM2G372633, GRMZM2G376085, GRMZM2G376727, GRMZM2G377694, GRMZM2G378605, GRMZM2G378881, GRMZM2G379189, GRMZM2G380650, GRMZM2G383540, GRMZM2G385287, GRMZM2G386440, GRMZM2G388987, GRMZM2G390432,
GRMZM2G393515, GRMZM2G393529, GRMZM2G394607, GRMZM2G400167, GRMZM2G408887, GRMZM2G409658, GRMZM2G409771, GRMZM2G411260, GRMZM2G416471, GRMZM2G417287, GRMZM2G417563, GRMZM2G417866, GRMZM2G419806, GRMZM2G420012, GRMZM2G420935, GRMZM2G421279, GRMZM2G421970, GRMZM2G422295, GRMZM2G425719, GRMZM2G426467, GRMZM2G427319, GRMZM2G427882, GRMZM2G427937, GRMZM2G428179, GRMZM2G428420,
GRMZM2G429617, GRMZM2G433968, GRMZM2G434669, GRMZM2G435219, GRMZM2G435255, GRMZM2G435796, GRMZM2G439866, GRMZM2G443340, GRMZM2G445617, GRMZM2G448466, GRMZM2G449901, GRMZM2G451254, GRMZM2G451856, GRMZM2G452807, GRMZM2G454184, GRMZM2G454718, GRMZM2G456644, GRMZM2G459003, GRMZM2G459864, GRMZM2G460096, GRMZM2G463267, GRMZM2G463577, GRMZM2G465182, GRMZM2G468479, GRMZM2G471108,
GRMZM2G472100, GRMZM2G474326, GRMZM2G474883, GRMZM2G477314, GRMZM2G478920, GRMZM2G479318, GRMZM2G500141, GRMZM2G511589, GRMZM2G517730, GRMZM2G525605, GRMZM2G527028, GRMZM2G547542, GRMZM2G551338, GRMZM2G552644, GRMZM2G555108, GRMZM2G564586, GRMZM2G700267, GRMZM2G700551, GRMZM2G701355, GRMZM2G701809, GRMZM2G703531, GRMZM2G703552, GRMZM2G703937, GRMZM5G800014, GRMZM5G807299,
GRMZM5G810191, GRMZM5G811069, GRMZM5G811912, GRMZM5G812265, GRMZM5G813206, GRMZM5G815870, GRMZM5G817255, GRMZM5G818155, GRMZM5G818629, GRMZM5G820575, GRMZM5G822170, GRMZM5G822352, GRMZM5G828182, GRMZM5G832125, GRMZM5G834076, GRMZM5G835516, GRMZM5G838226, GRMZM5G848897, GRMZM5G849915, GRMZM5G851009, GRMZM5G854473, GRMZM5G857320, GRMZM5G857681, GRMZM5G858983, GRMZM5G864903,
GRMZM5G865151, GRMZM5G865550, GRMZM5G865576, GRMZM5G866334, GRMZM5G870116, GRMZM5G870170, GRMZM5G871143, GRMZM5G873340, GRMZM5G875456, GRMZM5G876450, GRMZM5G877259, GRMZM5G879991, GRMZM5G883126, GRMZM5G884722, GRMZM5G892096, GRMZM5G893263, GRMZM5G895282, GRMZM5G895604, GRMZM5G896604, GRMZM5G896901, GRMZM5G897473, GRMZM5G897825, GRMZM6G381253, GRMZM6G785877, MIR169n,
ra1, sfp4, z1A1_5, z1A1_7

Regulon: GRMZM2G009060 targets
Family: G2-like
